Polypeptide chain elongation in Acetobacter lovaniensis

Class: Protein biosynthesis. Proteins placed by automatic annotation (unreviewed entries).

Other members. Genes: efp (HNR55_001146, A0A841QEP2)
